Biotin metabolism - Sciurus carolinensis (gray squirrel)
KEGG pathway ncar00780
Organism: Sciurus carolinensis (gray squirrel) (Eukaryotes > Animals > Mammals > Rodents)
Derived from the reference map by orthology, which does not show that the pathway is active here.
Class: Metabolism > Metabolism of cofactors and vitamins

Reactions:
- Malonyl-[acp] methyl ester => 3-Ketoglutaryl-[acp] methyl ester. Malonyl-[acp] methyl ester + Malonyl-[acyl-carrier protein] <=> 3-Ketoglutaryl-[acp] methyl ester + CO2 + Acyl-carrier protein (R10115, EC 2.3.1.179). Catalysed by 3-oxoacyl-[acyl-carrier-protein] synthase II: Oxsm (124968810).
- Glutaryl-[acp] methyl ester => 3-Ketopimeloyl-[acp] methyl ester. Glutaryl-[acp] methyl ester + Malonyl-[acyl-carrier protein] <=> 3-Ketopimeloyl-[acp] methyl ester + CO2 + Acyl-carrier protein (R10119, EC 2.3.1.179). Catalysed by 3-oxoacyl-[acyl-carrier-protein] synthase II: Oxsm.
- Biotin => Biotinyl-5'-AMP. ATP + Biotin <=> Diphosphate + Biotinyl-5'-AMP (R01074, EC 6.3.4.10, 6.3.4.11, 6.3.4.15, 6.3.4.9). Catalysed by biotin---protein ligase: Hlcs (124992503).
- Biotinyl-5'-AMP => Holo-[carboxylase]. Biotinyl-5'-AMP + Apo-[carboxylase] <=> AMP + Holo-[carboxylase] (R05145, EC 6.3.4.10, 6.3.4.11, 6.3.4.15, 6.3.4.9). Catalysed by biotin---protein ligase: Hlcs.
- Biocytin => L-Lysine + Biotin. Biocytin + H2O <=> Biotin + L-Lysine (R01077, EC 3.5.1.12). Catalysed by biotinidase: 124968278, Btd (124968503).
